Pathway: Chlorocyclohexane and chlorobenzene degradation - Pikeienuella piscinae
KEGG pathway hdh00361
Organism: Pikeienuella piscinae (Prokaryotes > Bacteria > Alphaproteobacteria > Pikeienuella)
Projected from a reference pathway through KEGG orthologs, so not all of it need apply to this organism.
Class: Metabolism > Xenobiotics biodegradation and metabolism

Reactions
* Chloroacetic acid => Glycolate. Chloroacetic acid + H2O <=> Glycolate + Hydrochloric acid (R05287, EC 3.8.1.2, 3.8.1.3). Catalysed by 2-haloacid dehalogenase: G5B40_11870, G5B40_17900, G5B40_18775; haloacetate dehalogenase: G5B40_11435.
